Organism: Galdieria sulphuraria
Source: MapMan bin assignment (Mercator4 X4, Ensembl Plants 39)

Genes assigned to this bin (1):
- Gasu_21160 (phosphoribosylformylglycinamidine cyclo-ligase)

MapMan bin: Nucleotide metabolism > purines > ribonucleotide (RN) anabolism > aminoimidazole RN synthase
Identifier: 6.1.1.5
Parent bin: Nucleotide metabolism > purines > ribonucleotide (RN) anabolism
